Clusters of the STRING functional association network
Organism: Laodelphax striatellus
Each line gives the genes, then the name.

A0A482WIS8 (Flavin-containing monooxygenase); A0A482WKK6 (Flavin-containing monooxygenase); A0A482WWU6 (Abhydrolase_3 domain-containing protein); A0A482X2B4 (Aminotran_1_2 domain-containing protein); A0A482X721 (Kynurenine 3-monooxygenase); A0A482XF76 (BTB domain-containing protein) -> Benzene-containing compound metabolic process, and Flavin monooxygenase FMO
A0A482WPV8 (Corrinoid adenosyltransferase); A0A482WPZ8 (Isochorismatase domain-containing protein); A0A482WX06 (Nitroreductase domain-containing protein); A0A482WY44 (AB hydrolase-1 domain-containing protein); A0A482WYM6 (AB hydrolase-1 domain-containing protein); A0A482XJ92 (Uncharacterized protein) -> Mixed, incl. Isochorismatase-like, and RutC-like superfamily
A0A482WJE6 (Fumarylacetoacetase); A0A482WPD4 (TPR_REGION domain-containing protein); A0A482X0A1 (Reverse transcriptase domain-containing protein); A0A482X0D8 (Uncharacterized protein); A0A482X1F8 (Uncharacterized protein); A0A482X7N2 (Uncharacterized protein); A0A482XA43 (4-hydroxyphenylpyruvate dioxygenase); A0A482XGT1 (Uncharacterized protein); A0A482XLN9 (Uncharacterized protein); A0A482XPQ5 (FAA_hydrolase domain-containing protein); A0A482XT65 (SET domain-containing protein) -> Mixed, incl. Tyrosine catabolism, and Fumarylacetoacetase-like, C-terminal
A0A482WJE6 (Fumarylacetoacetase); A0A482X7N2 (Uncharacterized protein); A0A482XA43 (4-hydroxyphenylpyruvate dioxygenase); A0A482XLN9 (Uncharacterized protein); A0A482XPQ5 (FAA_hydrolase domain-containing protein) -> Tyrosine catabolism
A0A482WEK0 (GMC_OxRdtase_N domain-containing protein); A0A482WFY3 (Sulfatase domain-containing protein); A0A482WGQ9 (Abhydro_lipase domain-containing protein); A0A482WHT4 (Carboxylic ester hydrolase); A0A482WI35 (Hyaluronidase); A0A482WIJ8 (Sulfatase domain-containing protein); A0A482WIT0 (Uncharacterized protein); A0A482WJ48 (Sulfatase domain-containing protein); A0A482WJB0 (SGL domain-containing protein); A0A482WKB1 (Uncharacterized protein); A0A482WNN1 (Sulfatase domain-containing protein); A0A482WPJ7 (Uncharacterized protein); A0A482WQ59 (Uncharacterized protein); A0A482WSA6 (Uncharacterized protein); A0A482WSA9 (Uncharacterized protein); A0A482WSH8 (Uncharacterized protein); A0A482WTF4 (Uncharacterized protein); A0A482WTQ8 (Uncharacterized protein); A0A482WTX8 (GMC_OxRdtase_N domain-containing protein); A0A482WU50 (Uncharacterized protein); A0A482WUB2 (MFS domain-containing protein); A0A482WVG7 (Sulfatase domain-containing protein); A0A482WVK3 (Sulfatase domain-containing protein); A0A482WVR3 (Sulfatase domain-containing protein); A0A482WWR9 (Uncharacterized protein); A0A482WWT9 (SGL domain-containing protein); A0A482WXJ9 (GMC_OxRdtase_N domain-containing protein); A0A482WXU8 (Uncharacterized protein); A0A482WXW9 (GMC_oxred_C domain-containing protein); A0A482WZ03 (Sulfatase domain-containing protein); A0A482X081 (Uncharacterized protein); A0A482X3I3 (Uncharacterized protein); A0A482X402 (Sulfatase domain-containing protein); A0A482X476 (Uncharacterized protein); A0A482X581 (Sulfatase domain-containing protein); A0A482X6E9 (Uncharacterized protein); A0A482X6K3 (Sulfatase domain-containing protein); A0A482X7R6 (Sulfatase domain-containing protein); A0A482X802 (Uncharacterized protein); A0A482X8R8 (Uncharacterized protein); A0A482X8X7 (GMC_OxRdtase_N domain-containing protein); A0A482X9F1 (GMC_OxRdtase_N domain-containing protein); A0A482X9H2 (GMC_OxRdtase_N domain-containing protein); A0A482XAR3 (SGL domain-containing protein); A0A482XBC9 (Uncharacterized protein); A0A482XC35 (Hyaluronidase); A0A482XDM6 (Uncharacterized protein); A0A482XF20 (COesterase domain-containing protein); A0A482XFX2 (FGE-sulfatase domain-containing protein); A0A482XGM8 (GMC_OxRdtase_N domain-containing protein); A0A482XH63 (Uncharacterized protein); A0A482XI84 (Uncharacterized protein); A0A482XKU6 (SGL domain-containing protein); A0A482XMD6 (SGL domain-containing protein); A0A482XMP8 (Uncharacterized protein); A0A482XP80 (GMC_OxRdtase_N domain-containing protein); A0A482XPL1 (SGL domain-containing protein); A0A482XPU5 (Lipase); A0A482XTH2 (Abhydro_lipase domain-containing protein); A0A482XV81 (Uncharacterized protein) -> Glycosaminoglycan degradation, and Glucose-methanol-choline oxidoreductase
A0A482WEK0 (GMC_OxRdtase_N domain-containing protein); A0A482WFY3 (Sulfatase domain-containing protein); A0A482WHT4 (Carboxylic ester hydrolase); A0A482WI35 (Hyaluronidase); A0A482WIJ8 (Sulfatase domain-containing protein); A0A482WJ48 (Sulfatase domain-containing protein); A0A482WKB1 (Uncharacterized protein); A0A482WNN1 (Sulfatase domain-containing protein); A0A482WQ59 (Uncharacterized protein); A0A482WSA6 (Uncharacterized protein); A0A482WTQ8 (Uncharacterized protein); A0A482WU50 (Uncharacterized protein); A0A482WUB2 (MFS domain-containing protein); A0A482WVG7 (Sulfatase domain-containing protein); A0A482WVK3 (Sulfatase domain-containing protein); A0A482WVR3 (Sulfatase domain-containing protein); A0A482WXJ9 (GMC_OxRdtase_N domain-containing protein); A0A482WXW9 (GMC_oxred_C domain-containing protein); A0A482WZ03 (Sulfatase domain-containing protein); A0A482X3I3 (Uncharacterized protein); A0A482X402 (Sulfatase domain-containing protein); A0A482X476 (Uncharacterized protein); A0A482X581 (Sulfatase domain-containing protein); A0A482X6K3 (Sulfatase domain-containing protein); A0A482X7R6 (Sulfatase domain-containing protein); A0A482X802 (Uncharacterized protein); A0A482X8R8 (Uncharacterized protein); A0A482XBC9 (Uncharacterized protein); A0A482XC35 (Hyaluronidase); A0A482XDM6 (Uncharacterized protein); A0A482XF20 (COesterase domain-containing protein); A0A482XFX2 (FGE-sulfatase domain-containing protein); A0A482XH63 (Uncharacterized protein); A0A482XI84 (Uncharacterized protein); A0A482XV81 (Uncharacterized protein) -> Sulfuric ester hydrolase activity, and Choline catabolism
A0A482WEK0 (GMC_OxRdtase_N domain-containing protein); A0A482WFY3 (Sulfatase domain-containing protein); A0A482WIJ8 (Sulfatase domain-containing protein); A0A482WJ48 (Sulfatase domain-containing protein); A0A482WNN1 (Sulfatase domain-containing protein); A0A482WSA6 (Uncharacterized protein); A0A482WTQ8 (Uncharacterized protein); A0A482WU50 (Uncharacterized protein); A0A482WUB2 (MFS domain-containing protein); A0A482WVG7 (Sulfatase domain-containing protein); A0A482WVK3 (Sulfatase domain-containing protein); A0A482WVR3 (Sulfatase domain-containing protein); A0A482WXJ9 (GMC_OxRdtase_N domain-containing protein); A0A482WXW9 (GMC_oxred_C domain-containing protein); A0A482WZ03 (Sulfatase domain-containing protein); A0A482X3I3 (Uncharacterized protein); A0A482X402 (Sulfatase domain-containing protein); A0A482X581 (Sulfatase domain-containing protein); A0A482X6K3 (Sulfatase domain-containing protein); A0A482X7R6 (Sulfatase domain-containing protein); A0A482X802 (Uncharacterized protein); A0A482X8R8 (Uncharacterized protein); A0A482XBC9 (Uncharacterized protein); A0A482XDM6 (Uncharacterized protein); A0A482XFX2 (FGE-sulfatase domain-containing protein); A0A482XH63 (Uncharacterized protein); A0A482XI84 (Uncharacterized protein); A0A482XV81 (Uncharacterized protein) -> Sulfuric ester hydrolase activity, and Choline catabolism
A0A482WFY3 (Sulfatase domain-containing protein); A0A482WIJ8 (Sulfatase domain-containing protein); A0A482WJ48 (Sulfatase domain-containing protein); A0A482WNN1 (Sulfatase domain-containing protein); A0A482WSA6 (Uncharacterized protein); A0A482WU50 (Uncharacterized protein); A0A482WUB2 (MFS domain-containing protein); A0A482WVG7 (Sulfatase domain-containing protein); A0A482WVK3 (Sulfatase domain-containing protein); A0A482WVR3 (Sulfatase domain-containing protein); A0A482WXJ9 (GMC_OxRdtase_N domain-containing protein); A0A482WZ03 (Sulfatase domain-containing protein); A0A482X3I3 (Uncharacterized protein); A0A482X402 (Sulfatase domain-containing protein); A0A482X6K3 (Sulfatase domain-containing protein); A0A482X7R6 (Sulfatase domain-containing protein); A0A482X802 (Uncharacterized protein); A0A482X8R8 (Uncharacterized protein); A0A482XBC9 (Uncharacterized protein); A0A482XDM6 (Uncharacterized protein); A0A482XFX2 (FGE-sulfatase domain-containing protein); A0A482XH63 (Uncharacterized protein) -> Sulfatase, N-terminal, and Choline catabolism
A0A482WFY3 (Sulfatase domain-containing protein); A0A482WIJ8 (Sulfatase domain-containing protein); A0A482WJ48 (Sulfatase domain-containing protein); A0A482WU50 (Uncharacterized protein); A0A482WVK3 (Sulfatase domain-containing protein); A0A482WVR3 (Sulfatase domain-containing protein); A0A482WXJ9 (GMC_OxRdtase_N domain-containing protein); A0A482WZ03 (Sulfatase domain-containing protein); A0A482X3I3 (Uncharacterized protein); A0A482X6K3 (Sulfatase domain-containing protein); A0A482X7R6 (Sulfatase domain-containing protein); A0A482X802 (Uncharacterized protein); A0A482X8R8 (Uncharacterized protein); A0A482XBC9 (Uncharacterized protein); A0A482XDM6 (Uncharacterized protein); A0A482XFX2 (FGE-sulfatase domain-containing protein); A0A482XH63 (Uncharacterized protein) -> Sulfatase, N-terminal, and Lycopene cyclase protein
A0A482WFY3 (Sulfatase domain-containing protein); A0A482WJ48 (Sulfatase domain-containing protein); A0A482WVR3 (Sulfatase domain-containing protein); A0A482WZ03 (Sulfatase domain-containing protein); A0A482X3I3 (Uncharacterized protein); A0A482X6K3 (Sulfatase domain-containing protein); A0A482X7R6 (Sulfatase domain-containing protein); A0A482XBC9 (Uncharacterized protein); A0A482XDM6 (Uncharacterized protein); A0A482XFX2 (FGE-sulfatase domain-containing protein); A0A482XH63 (Uncharacterized protein) -> Sulfatase, N-terminal, and Lycopene cyclase protein
A0A482X6K3 (Sulfatase domain-containing protein); A0A482X7R6 (Sulfatase domain-containing protein); A0A482XBC9 (Uncharacterized protein); A0A482XDM6 (Uncharacterized protein); A0A482XFX2 (FGE-sulfatase domain-containing protein) -> Glycosaminoglycan catabolic process, and Protein of unknown function (DUF229)
A0A482WIJ8 (Sulfatase domain-containing protein); A0A482WU50 (Uncharacterized protein); A0A482WVK3 (Sulfatase domain-containing protein); A0A482WXJ9 (GMC_OxRdtase_N domain-containing protein); A0A482X802 (Uncharacterized protein); A0A482X8R8 (Uncharacterized protein) -> Mixed, incl. Sulfatase, conserved site, and Short chain dehydrogenase
A0A482WDT2 (Integrin_alpha2 domain-containing protein); A0A482WF84 (Collagen IV NC1 domain-containing protein); A0A482WFZ6 (Uncharacterized protein); A0A482WFZ8 (Collagen IV NC1 domain-containing protein); A0A482WGS4 (Integrin beta); A0A482WH43 (Uncharacterized protein); A0A482WJ15 (Uncharacterized protein); A0A482WKT4 (LAM_G_DOMAIN domain-containing protein); A0A482WL54 (Uncharacterized protein); A0A482WNF3 (Laminin N-terminal domain-containing protein); A0A482WPV1 (Uncharacterized protein); A0A482WTV0 (Uncharacterized protein); A0A482WUP3 (Integrin_b_cyt domain-containing protein); A0A482WUU9 (MFS domain-containing protein); A0A482WWT2 (Laminin IV type A domain-containing protein); A0A482WXY2 (Laminin IV type A domain-containing protein); A0A482WYP4 (Laminin N-terminal domain-containing protein); A0A482WYT1 (Tetraspanin); A0A482X0D7 (Uncharacterized protein); A0A482X0G7 (Uncharacterized protein); A0A482X0T0 (Uncharacterized protein); A0A482X120 (Uncharacterized protein); A0A482X3K5 (Uncharacterized protein); A0A482X4G0 (Uncharacterized protein); A0A482XBH0 (SPARC_Ca_bdg domain-containing protein); A0A482XDH1 (Uncharacterized protein); A0A482XED5 (Laminin EGF-like domain-containing protein); A0A482XFC5 (Uncharacterized protein); A0A482XFQ7 (Uncharacterized protein); A0A482XG39 (Integrin_alpha2 domain-containing protein); A0A482XI79 (Fibrillar collagen NC1 domain-containing protein); A0A482XII6 (Uncharacterized protein); A0A482XK49 (Uncharacterized protein); A0A482XPA6 (Uncharacterized protein); A0A482XPW7 (Laminin EGF-like domain-containing protein); A0A482XQ81 (Integrin beta); A0A482XQC2 (Laminin N-terminal domain-containing protein); A0A482XQP3 (Laminin IV type A domain-containing protein); A0A482XRH6 (Uncharacterized protein); A0A482XRZ8 (Integrin_alpha2 domain-containing protein); A0A482XUW6 (Uncharacterized protein) -> Basement membrane, and Integrin complex
A0A482WHT4 (Carboxylic ester hydrolase); A0A482WI35 (Hyaluronidase); A0A482WKB1 (Uncharacterized protein); A0A482WQ59 (Uncharacterized protein); A0A482X476 (Uncharacterized protein); A0A482XC35 (Hyaluronidase); A0A482XF20 (COesterase domain-containing protein) -> Beta-glucuronidase activity, and Hyaluronidase
A0A482WDT2 (Integrin_alpha2 domain-containing protein); A0A482WGS4 (Integrin beta); A0A482WH43 (Uncharacterized protein); A0A482WKT4 (LAM_G_DOMAIN domain-containing protein); A0A482WL54 (Uncharacterized protein); A0A482WNF3 (Laminin N-terminal domain-containing protein); A0A482WUU9 (MFS domain-containing protein); A0A482WWT2 (Laminin IV type A domain-containing protein); A0A482WXY2 (Laminin IV type A domain-containing protein); A0A482WYP4 (Laminin N-terminal domain-containing protein); A0A482X0D7 (Uncharacterized protein); A0A482X120 (Uncharacterized protein); A0A482X4G0 (Uncharacterized protein); A0A482XDH1 (Uncharacterized protein); A0A482XED5 (Laminin EGF-like domain-containing protein); A0A482XII6 (Uncharacterized protein); A0A482XPA6 (Uncharacterized protein); A0A482XPW7 (Laminin EGF-like domain-containing protein); A0A482XRH6 (Uncharacterized protein) -> Basement membrane, and Integrin complex
A0A482WGQ9 (Abhydro_lipase domain-containing protein); A0A482WIT0 (Uncharacterized protein); A0A482WJB0 (SGL domain-containing protein); A0A482WPJ7 (Uncharacterized protein); A0A482WSA9 (Uncharacterized protein); A0A482WSH8 (Uncharacterized protein); A0A482WTF4 (Uncharacterized protein); A0A482WTX8 (GMC_OxRdtase_N domain-containing protein); A0A482WWR9 (Uncharacterized protein); A0A482WWT9 (SGL domain-containing protein); A0A482WXU8 (Uncharacterized protein); A0A482X081 (Uncharacterized protein); A0A482X6E9 (Uncharacterized protein); A0A482X8X7 (GMC_OxRdtase_N domain-containing protein); A0A482X9F1 (GMC_OxRdtase_N domain-containing protein); A0A482X9H2 (GMC_OxRdtase_N domain-containing protein); A0A482XAR3 (SGL domain-containing protein); A0A482XGM8 (GMC_OxRdtase_N domain-containing protein); A0A482XKU6 (SGL domain-containing protein); A0A482XMD6 (SGL domain-containing protein); A0A482XMP8 (Uncharacterized protein); A0A482XP80 (GMC_OxRdtase_N domain-containing protein); A0A482XPL1 (SGL domain-containing protein); A0A482XPU5 (Lipase); A0A482XTH2 (Abhydro_lipase domain-containing protein) -> Gluconolactonase activity, and GMC oxidoreductase
A0A482WJB0 (SGL domain-containing protein); A0A482WSH8 (Uncharacterized protein); A0A482WWR9 (Uncharacterized protein); A0A482WWT9 (SGL domain-containing protein); A0A482WXU8 (Uncharacterized protein); A0A482X081 (Uncharacterized protein); A0A482X6E9 (Uncharacterized protein); A0A482X9F1 (GMC_OxRdtase_N domain-containing protein); A0A482X9H2 (GMC_OxRdtase_N domain-containing protein); A0A482XGM8 (GMC_OxRdtase_N domain-containing protein); A0A482XKU6 (SGL domain-containing protein); A0A482XMD6 (SGL domain-containing protein); A0A482XMP8 (Uncharacterized protein); A0A482XP80 (GMC_OxRdtase_N domain-containing protein) -> Senescence marker protein-30 (SMP-30), and GMC oxidoreductase
A0A482WJB0 (SGL domain-containing protein); A0A482WSH8 (Uncharacterized protein); A0A482WWR9 (Uncharacterized protein); A0A482X9H2 (GMC_OxRdtase_N domain-containing protein); A0A482XMD6 (SGL domain-containing protein); A0A482XP80 (GMC_OxRdtase_N domain-containing protein) -> Senescence marker protein-30 (SMP-30), and GMC oxidoreductase
A0A482WDT2 (Integrin_alpha2 domain-containing protein); A0A482WGS4 (Integrin beta); A0A482WH43 (Uncharacterized protein); A0A482WKT4 (LAM_G_DOMAIN domain-containing protein); A0A482WL54 (Uncharacterized protein); A0A482WWT2 (Laminin IV type A domain-containing protein); A0A482WXY2 (Laminin IV type A domain-containing protein); A0A482WYP4 (Laminin N-terminal domain-containing protein); A0A482X0D7 (Uncharacterized protein); A0A482X4G0 (Uncharacterized protein); A0A482XII6 (Uncharacterized protein); A0A482XPA6 (Uncharacterized protein); A0A482XPW7 (Laminin EGF-like domain-containing protein); A0A482XRH6 (Uncharacterized protein) -> Substrate adhesion-dependent cell spreading, and Digestive tract mesoderm development
A0A482WGQ9 (Abhydro_lipase domain-containing protein); A0A482WIT0 (Uncharacterized protein); A0A482WPJ7 (Uncharacterized protein); A0A482WTF4 (Uncharacterized protein); A0A482WTX8 (GMC_OxRdtase_N domain-containing protein); A0A482XPU5 (Lipase); A0A482XTH2 (Abhydro_lipase domain-containing protein) -> Mixed, incl. Partial AB-hydrolase lipase domain, and Chagas disease
A0A482WGS4 (Integrin beta); A0A482WH43 (Uncharacterized protein); A0A482XPA6 (Uncharacterized protein); A0A482XPW7 (Laminin EGF-like domain-containing protein); A0A482XRH6 (Uncharacterized protein) -> Substrate adhesion-dependent cell spreading
A0A482WMY5 (Uncharacterized protein); A0A482WS66 (Uncharacterized protein); A0A482X0Q7 (Uncharacterized protein); A0A482XR17 (Uncharacterized protein); A0A482XSL5 (Uncharacterized protein) -> Major royal jelly protein, and Fatty acid biosynthesis
A0A482WHA7 (IBR domain-containing protein); A0A482WHW0 (Uncharacterized protein); A0A482WI77 (Uncharacterized protein); A0A482WID8 (Uncharacterized protein); A0A482WJ57 (Epimerase domain-containing protein); A0A482WLT5 (Mevalonate kinase); A0A482WNT5 (Uncharacterized protein); A0A482WVY6 (Uncharacterized protein); A0A482WX82 (Uncharacterized protein); A0A482WZ16 (Protein farnesyltransferase subunit beta); A0A482WZN6 (SSD domain-containing protein); coq2 (4-hydroxybenzoate polyprenyltransferase, mitochondrial); A0A482X0P0 (Uncharacterized protein); A0A482X2E2 (Uncharacterized protein); A0A482X2S6 (Uncharacterized protein); A0A482X3N7 (Uncharacterized protein); A0A482X4D0 (Uncharacterized protein); A0A482X4F3 (Uncharacterized protein); A0A482X4K0 (Uncharacterized protein); A0A482X5T9 (Uncharacterized protein); A0A482X6S0 (FAD-binding PCMH-type domain-containing protein); A0A482X709 (Uncharacterized protein); A0A482X7X6 (Uncharacterized protein); A0A482XBG0 (3-hydroxy-3-methylglutaryl coenzyme A synthase); A0A482XCQ7 (Fatty acid hydroxylase domain-containing protein); A0A482XDU4 (Alkyl transferase); A0A482XEL2 (Amino_oxidase domain-containing protein); A0A482XEY5 (Fatty acid hydroxylase domain-containing protein); A0A482XFI2 (Uncharacterized protein); A0A482XG01 (Uncharacterized protein); A0A482XG38 (Uncharacterized protein); A0A482XIF9 (Uncharacterized protein); A0A482XIV0 (Diphosphomevalonate decarboxylase); A0A482XJ80 (Uncharacterized protein); A0A482XKU8 (Uncharacterized protein); A0A482XLT4 (Uncharacterized protein); A0A482XN73 (4HBT domain-containing protein); A0A482XN94 (Uncharacterized protein); A0A482XP64 (Uncharacterized protein); A0A482XP65 (Uncharacterized protein); A0A482XPW9 (Nudix hydrolase domain-containing protein); A0A482XQV6 (Uncharacterized protein); A0A482XU32 (SH3 domain-containing protein) -> Mixed, incl. Cholesterol biosynthesis, and Prenyltransferase activity
A0A482WI77 (Uncharacterized protein); A0A482WVY6 (Uncharacterized protein); A0A482WX82 (Uncharacterized protein); A0A482WZ16 (Protein farnesyltransferase subunit beta); coq2 (4-hydroxybenzoate polyprenyltransferase, mitochondrial); A0A482X0P0 (Uncharacterized protein); A0A482X3N7 (Uncharacterized protein); A0A482X4F3 (Uncharacterized protein); A0A482X709 (Uncharacterized protein); A0A482XDU4 (Alkyl transferase); A0A482XEL2 (Amino_oxidase domain-containing protein); A0A482XFI2 (Uncharacterized protein); A0A482XG38 (Uncharacterized protein); A0A482XIF9 (Uncharacterized protein); A0A482XJ80 (Uncharacterized protein); A0A482XP64 (Uncharacterized protein); A0A482XP65 (Uncharacterized protein); A0A482XPW9 (Nudix hydrolase domain-containing protein); A0A482XU32 (SH3 domain-containing protein) -> Prenyltransferase activity, and Prenyltransferase
A0A482WI77 (Uncharacterized protein); A0A482WVY6 (Uncharacterized protein); A0A482WX82 (Uncharacterized protein); A0A482WZ16 (Protein farnesyltransferase subunit beta); coq2 (4-hydroxybenzoate polyprenyltransferase, mitochondrial); A0A482X0P0 (Uncharacterized protein); A0A482X3N7 (Uncharacterized protein); A0A482X4F3 (Uncharacterized protein); A0A482X709 (Uncharacterized protein); A0A482XDU4 (Alkyl transferase); A0A482XG38 (Uncharacterized protein); A0A482XJ80 (Uncharacterized protein); A0A482XP64 (Uncharacterized protein); A0A482XPW9 (Nudix hydrolase domain-containing protein) -> Prenyltransferase activity, and Prenyltransferase
A0A482WI77 (Uncharacterized protein); A0A482WZ16 (Protein farnesyltransferase subunit beta); A0A482X3N7 (Uncharacterized protein); A0A482XDU4 (Alkyl transferase); A0A482XP64 (Uncharacterized protein) -> Protein farnesylation, and Decaprenyl diphosphate synthase-like superfamily
A0A482WVY6 (Uncharacterized protein); coq2 (4-hydroxybenzoate polyprenyltransferase, mitochondrial); A0A482X4F3 (Uncharacterized protein); A0A482X709 (Uncharacterized protein); A0A482XJ80 (Uncharacterized protein); A0A482XPW9 (Nudix hydrolase domain-containing protein) -> Polyprenyl synthetase, and Prenyltransferase
A0A482WHA7 (IBR domain-containing protein); A0A482WHW0 (Uncharacterized protein); A0A482WID8 (Uncharacterized protein); A0A482WJ57 (Epimerase domain-containing protein); A0A482WLT5 (Mevalonate kinase); A0A482WNT5 (Uncharacterized protein); A0A482WZN6 (SSD domain-containing protein); A0A482X2S6 (Uncharacterized protein); A0A482X4D0 (Uncharacterized protein); A0A482X4K0 (Uncharacterized protein); A0A482X5T9 (Uncharacterized protein); A0A482X6S0 (FAD-binding PCMH-type domain-containing protein); A0A482XBG0 (3-hydroxy-3-methylglutaryl coenzyme A synthase); A0A482XCQ7 (Fatty acid hydroxylase domain-containing protein); A0A482XEY5 (Fatty acid hydroxylase domain-containing protein); A0A482XG01 (Uncharacterized protein); A0A482XIV0 (Diphosphomevalonate decarboxylase); A0A482XQV6 (Uncharacterized protein) -> Cholesterol biosynthesis, and Endogenous sterols
A0A482WHA7 (IBR domain-containing protein); A0A482WHW0 (Uncharacterized protein); A0A482WJ57 (Epimerase domain-containing protein); A0A482WLT5 (Mevalonate kinase); A0A482WNT5 (Uncharacterized protein); A0A482WZN6 (SSD domain-containing protein); A0A482X4D0 (Uncharacterized protein); A0A482X5T9 (Uncharacterized protein); A0A482X6S0 (FAD-binding PCMH-type domain-containing protein); A0A482XBG0 (3-hydroxy-3-methylglutaryl coenzyme A synthase); A0A482XCQ7 (Fatty acid hydroxylase domain-containing protein); A0A482XEY5 (Fatty acid hydroxylase domain-containing protein); A0A482XIV0 (Diphosphomevalonate decarboxylase) -> Cholesterol biosynthesis, and NAD-dependent epimerase/dehydratase
A0A482WHA7 (IBR domain-containing protein); A0A482WJ57 (Epimerase domain-containing protein); A0A482WNT5 (Uncharacterized protein); A0A482XCQ7 (Fatty acid hydroxylase domain-containing protein); A0A482XEY5 (Fatty acid hydroxylase domain-containing protein) -> Fatty acid hydroxylase, and NAD-dependent epimerase/dehydratase
A0A482WHW0 (Uncharacterized protein); A0A482WLT5 (Mevalonate kinase); A0A482WZN6 (SSD domain-containing protein); A0A482XBG0 (3-hydroxy-3-methylglutaryl coenzyme A synthase); A0A482XIV0 (Diphosphomevalonate decarboxylase) -> Sterol metabolism, and Isopentenyl diphosphate biosynthetic process, mevalonate pathway
A0A482WI56 (Polyketide_cyc domain-containing protein); A0A482WJV2 (TPT domain-containing protein); A0A482WK55 (Ubiquinone biosynthesis protein COQ4 homolog, mitochondrial); A0A482WUX8 (ABC1 domain-containing protein); A0A482WW97 (FAD_binding_3 domain-containing protein); coq5 (2-methoxy-6-polyprenyl-1,4-benzoquinol methylase, mitochondrial); coq7 (5-demethoxyubiquinone hydroxylase, mitochondrial); A0A482WZN3 (Peptidylprolyl isomerase); A0A482X219 (ABC1 domain-containing protein); coq5-2 (2-methoxy-6-polyprenyl-1,4-benzoquinol methylase, mitochondrial); coq3 (Ubiquinone biosynthesis O-methyltransferase, mitochondrial); A0A482X7X1 (Polyketide_cyc domain-containing protein); A0A482XGJ2 (Ubiquinone biosynthesis protein); coq6 (Ubiquinone biosynthesis monooxygenase COQ6, mitochondrial); A0A482XR47 (ABC1 domain-containing protein); A0A482XSK9 (Uncharacterized protein); A0A482XSW5 (Uncharacterized protein) -> Ubiquinone metabolic process, and ADCK1-like domain
